Peptidyl-diphthamide biosynthesis in Candidatus Syntropharchaeum caldarium

Class: Protein modification. Proteins placed by automatic annotation (unreviewed entries).

Member: diphthine synthase (EC 2.1.1.98). Genes: dphB (SCAL_000839, A0A1F2PA03)
  2-[(3S)-amino-3-carboxypropyl]-L-histidyl-[translation elongation factor 2] + 3 S-adenosyl-L-methionine = diphthine-[translation elongation factor 2] + 3 S-adenosyl-L-homocysteine + 3 H(+) [RHEA:36415]
Member: 2-(3-amino-3-carboxypropyl)histidine synthase (EC 2.5.1.108). Genes: SCAL_001554 (A0A1F2P8C6)
  L-histidyl-[translation elongation factor 2] + S-adenosyl-L-methionine = 2-[(3S)-amino-3-carboxypropyl]-L-histidyl-[translation elongation factor 2] + S-methyl-5'-thioadenosine + H(+) [RHEA:36783]
